L-isoleucine biosynthesis in Massarina eburnea CBS 473.64

Class: Amino-acid biosynthesis. Proteins placed by automatic annotation (unreviewed entries).

Sub-pathway: 2-oxobutanoate from L-threonine
Step 1 of 1: threonine ammonia-lyase (EC 4.3.1.19). Genes: P280DRAFT_421459 (A0A6A6S8E1)
  L-threonine = 2-oxobutanoate + NH4(+) [RHEA:22108]

Sub-pathway: L-isoleucine from 2-oxobutanoate
Step 1 of 4: acetolactate synthase (EC 2.2.1.6). Genes: P280DRAFT_476853 (A0A6A6SAQ7)
  2 pyruvate + H(+) = (2S)-2-acetolactate + CO2 [RHEA:25249]
Step 2 of 4: ketol-acid reductoisomerase (NADP(+)) (EC 1.1.1.86); ketol-acid reductoisomerase [NAD(P)(+)] (EC 1.1.1.383). Genes: P280DRAFT_473815 (A0A6A6RLM3)
  (2R)-2,3-dihydroxy-3-methylbutanoate + NADP(+) = (2S)-2-acetolactate + NADPH + H(+) [RHEA:22068]
  (2R,3R)-2,3-dihydroxy-3-methylpentanoate + NADP(+) = (S)-2-ethyl-2-hydroxy-3-oxobutanoate + NADPH + H(+) [RHEA:13493]
Step 3 of 4: dihydroxy-acid dehydratase (EC 4.2.1.9). Genes: P280DRAFT_468812 (A0A6A6S3Z2), P280DRAFT_545956 (A0A6A6SE71)
  (2R)-2,3-dihydroxy-3-methylbutanoate = 3-methyl-2-oxobutanoate + H2O [RHEA:24809]
  (2R,3R)-2,3-dihydroxy-3-methylpentanoate = (S)-3-methyl-2-oxopentanoate + H2O [RHEA:27694]

Not placed at a step:
Other members. Genes: P280DRAFT_467731 (A0A6A6S434)
